A KEGG organism pathway
Organism: Thioclava litoralis (Prokaryotes > Bacteria > Alphaproteobacteria > Thioclava)
Projected from a reference pathway through KEGG orthologs, so not all of it need apply to this organism.
Only part of this genome's gene assignments is listed here.

Genes
- dnaK (RPE78_05715): molecular chaperone DnaK [K04043]
- groL (RPE78_09880): chaperonin GroEL [K04077; EC 5.6.1.7]

Name of this pathway: Integrated stress response (ISR) signaling pathway - Thioclava litoralis
KEGG pathway tlb04156
Class: Cellular Processes > Cell growth and death
